One subsystem of EMBL GEMs Ventosimonas gracilis CV58, a genome-scale metabolic model of Ventosimonas gracilis CV58: 101 reactions and 62 genes.
The model file names no subsystems; reactions are grouped by the subsystem or pathway that their identifiers have in BiGG, VMH, KEGG or MetaCyc, so a group may be only a fragment of its pathway.

1. 2-Acyl-sn-glycero-3-phosphoethanolamine (n-C14:0) transporter via facilitated diffusion (periplasm)
   2-Acyl-sn-glycero-3-phosphoethanolamine (n-C14:0) [periplasm] -> 2-Acyl-sn-glycero-3-phosphoethanolamine (n-C14:0) [cytosol]

2. 2-Acyl-sn-glycero-3-phosphoethanolamine (n-C14:1) transporter via facilitated diffusion (periplasm)
   2-Acyl-sn-glycero-3-phosphoethanolamine (n-C14:1) [periplasm] -> 2-Acyl-sn-glycero-3-phosphoethanolamine (n-C14:1) [cytosol]

3. 2-Acyl-sn-glycero-3-phosphoglycerol (n-C12:0) transporter via facilitated diffusion (periplasm)
   2-Acyl-sn-glycero-3-phosphoglycerol (n-C12:0) [periplasm] -> 2-Acyl-sn-glycero-3-phosphoglycerol (n-C12:0) [cytosol]

4. 2-Acyl-sn-glycero-3-phosphoglycerol (n-C14:0) transporter via facilitated diffusion (periplasm)
   2-Acyl-sn-glycero-3-phosphoglycerol (n-C14:0) [periplasm] -> 2-Acyl-sn-glycero-3-phosphoglycerol (n-C14:0) [cytosol]

5. 2-Acyl-sn-glycero-3-phosphoglycerol (n-C14:1) transporter via facilitated diffusion (periplasm)
   2-Acyl-sn-glycero-3-phosphoglycerol (n-C14:1) [periplasm] -> 2-Acyl-sn-glycero-3-phosphoglycerol (n-C14:1) [cytosol]

6. 2-Acyl-sn-glycero-3-phosphoglycerol (n-C16:0) transporter via facilitated diffusion (periplasm)
   2-Acyl-sn-glycero-3-phosphoglycerol (n-C16:0) [periplasm] -> 2-Acyl-sn-glycero-3-phosphoglycerol (n-C16:0) [cytosol]

7. 2-Acyl-sn-glycero-3-phosphoglycerol (n-C16:1) transporter via facilitated diffusion (periplasm)
   2-Acyl-sn-glycero-3-phosphoglycerol (n-C16:1) [periplasm] -> 2-Acyl-sn-glycero-3-phosphoglycerol (n-C16:1) [cytosol]

8. 2-Acyl-sn-glycero-3-phosphoglycerol (n-C18:0) transporter via facilitated diffusion (periplasm)
   2-Acyl-sn-glycero-3-phosphoglycerol (n-C18:0) [periplasm] -> 2-Acyl-sn-glycero-3-phosphoglycerol (n-C18:0) [cytosol]

9. 2-Acyl-sn-glycero-3-phosphoglycerol (n-C18:1) transporter via facilitated diffusion (periplasm)
   2-Acyl-sn-glycero-3-phosphoglycerol (n-C18:1) [periplasm] -> 2-Acyl-sn-glycero-3-phosphoglycerol (n-C18:1) [cytosol]

10. 2DHGLCNkt tpp
   H+ [periplasm] + 2-Dehydro-D-gluconate [periplasm] -> H+ [cytosol] + 2-Dehydro-D-gluconate [cytosol]

11. 4-hydroxybenzoaldehyde transport in via proton symport  (periplasm)
   H+ [periplasm] + 4-Hydroxybenzaldehyde [periplasm] -> H+ [cytosol] + 4-Hydroxybenzaldehyde [cytosol]

12. Cisaconitate transport periplasm
   Cis-Aconitate [periplasm] -> Cis-Aconitate [cytosol]

13. L-arginine transport via ABC system (periplasm), EC 3.6.3.21
   ATP [cytosol] + H2O [cytosol] + L-Arginine [periplasm] -> ADP [cytosol] + L-Arginine [cytosol] + H+ [cytosol] + Phosphate [cytosol]
   Genes: WP_068387060.1 and WP_068387063.1 and WP_068392324.1 and WP_068392386.1

14. Arginine/ornithine antiporter (periplasm)
   Ornithine [cytosol] + L-Arginine [periplasm] <-> L-Arginine [cytosol] + Ornithine [periplasm]

15. Ornithine transport via ABC system (periplasm), EC 3.6.3.21
   ATP [cytosol] + H2O [cytosol] + Ornithine [periplasm] -> ADP [cytosol] + H+ [cytosol] + Ornithine [cytosol] + Phosphate [cytosol]
   Genes: WP_068387060.1 and WP_068387063.1 and WP_068392324.1 and WP_068392386.1

16. L-asparagine reversible transport via proton symport (periplasm)
   L-Asparagine [periplasm] + H+ [periplasm] <-> L-Asparagine [cytosol] + H+ [cytosol]

17. L-aspartate transport via ABC system (periplasm), EC 3.6.3.21
   ATP [cytosol] + H2O [cytosol] + L-Aspartate [periplasm] -> ADP [cytosol] + L-Aspartate [cytosol] + H+ [cytosol] + Phosphate [cytosol]
   Genes: WP_068388975.1 and WP_068388978.1 and WP_068388981.1 and WP_068388984.1

18. Butanesulfonate transport via ABC system (periplasm)
   ATP [cytosol] + H2O [cytosol] + Butanesulfonate [periplasm] -> ADP [cytosol] + Butanesulfonate [cytosol] + H+ [cytosol] + Phosphate [cytosol]

19. Calcium transport via ABC system (periplasm), EC 3.6.3.8
   ATP [cytosol] + H2O [cytosol] + Calcium [periplasm] -> ADP [cytosol] + Calcium [cytosol] + H+ [cytosol] + Phosphate [cytosol]

20. L-Cysteinylglycine (Cys-Gly) transport via ABC system (periplasm)
   ATP [cytosol] + H2O [cytosol] + Cys-Gly [periplasm] -> ADP [cytosol] + Cys-Gly [cytosol] + H+ [cytosol] + Phosphate [cytosol]

21. Citrate transport periplasm
   Citrate [periplasm] -> Citrate [cytosol]

22. CO2 transporter via diffusion (periplasm)
   CO2 [periplasm] <-> CO2 [cytosol]
   Genes: none (spontaneous)

23. L-carnitine transport via ABC system (periplasm)
   ATP [cytosol] + H2O [cytosol] + L-Carnitine [periplasm] -> ADP [cytosol] + L-Carnitine [cytosol] + H+ [cytosol] + Phosphate [cytosol]
   Genes: WP_068390264.1 and WP_068390267.1 and WP_068390270.1

24. L-carnitine outward transport (H+ antiport)
   L-Carnitine [periplasm] + H+ [periplasm] <-> L-Carnitine [cytosol] + H+ [cytosol]

25. D-carnitine transport via ABC system (periplasm)
   ATP [cytosol] + H2O [cytosol] + D-Carnitine [periplasm] -> ADP [cytosol] + D-Carnitine [cytosol] + H+ [cytosol] + Phosphate [cytosol]
   Genes: WP_068390264.1 and WP_068390267.1 and WP_068390270.1

26. D-carnitine outward transport (H+ antiport)
   D-Carnitine [periplasm] + H+ [periplasm] <-> D-Carnitine [cytosol] + H+ [cytosol]

27. Crotonobetaine transport via ABC system (periplasm)
   ATP [cytosol] + H2O [cytosol] + Crotonobetaine [periplasm] -> ADP [cytosol] + Crotonobetaine [cytosol] + H+ [cytosol] + Phosphate [cytosol]
   Genes: WP_068390264.1 and WP_068390267.1 and WP_068390270.1

28. Cronobetaine outward transport (H+ antiport)
   Crotonobetaine [periplasm] + H+ [periplasm] <-> Crotonobetaine [cytosol] + H+ [cytosol]

29. D-alanine transport in via proton symport (periplasm)
   D-Alanine [periplasm] + H+ [periplasm] -> D-Alanine [cytosol] + H+ [cytosol]

30. Ethanol reversible transport via diffusion (periplasm)
   Ethanol [periplasm] <-> Ethanol [cytosol]
   Genes: none (spontaneous)

31. Fatty-acid--CoA ligase (isobutanoate transport via vectoral Co-A coupling)
   ATP [cytosol] + CoA [cytosol] + H+ [periplasm] + Isobutyrate [periplasm] -> AMP [cytosol] + H+ [cytosol] + Diphosphate [cytosol] + Isobutyryl-CoA [cytosol]

32. Iron (II) transport via ABC system (GTP) (periplasm)
   GTP [cytosol] + H2O [cytosol] + Fe2+ [periplasm] -> Fe2+ [cytosol] + GDP [cytosol] + H+ [cytosol] + Phosphate [cytosol]
   Genes: WP_068390131.1

33. Iron (III) transport via ABC system (GTP) (periplasm)
   GTP [cytosol] + H2O [cytosol] + Fe3+ [periplasm] -> Fe3+ [cytosol] + GDP [cytosol] + H+ [cytosol] + Phosphate [cytosol]
   Genes: WP_068390131.1

34. Sn-glycerol-3-phosphoglycerol transport via ABC system (periplasm)
   ATP [cytosol] + H2O [cytosol] + Glycerophosphoglycerol [periplasm] -> ADP [cytosol] + Glycerophosphoglycerol [cytosol] + H+ [cytosol] + Phosphate [cytosol]

35. L-glutamate transport via ABC system (periplasm), EC 3.6.3.21
   ATP [cytosol] + H2O [cytosol] + L-Glutamate [periplasm] -> ADP [cytosol] + L-Glutamate [cytosol] + H+ [cytosol] + Phosphate [cytosol]
   Genes: WP_068388975.1 and WP_068388978.1 and WP_068388981.1 and WP_068388984.1

36. Glycerol-3-phosphate : phosphate antiporter (periplasm)
   Phosphate [cytosol] + Glycerol 3-phosphate [periplasm] -> Glycerol 3-phosphate [cytosol] + Phosphate [periplasm]
   Genes: WP_068387981.1

37. Glycerol transport via channel (periplasm)
   Glycerol [cytosol] <-> Glycerol [periplasm]
   Genes: none (spontaneous)

38. H2O transport via diffusion (periplasm)
   H2O [periplasm] <-> H2O [cytosol]
   Genes: none (spontaneous)

39. Hexanoate transport via proton symport, reversible (periplasm)
   H+ [periplasm] + Hexanoate (n-C6:0) [periplasm] <-> H+ [cytosol] + Hexanoate (n-C6:0) [cytosol]

40. L-histidine reversible transport via proton symport (periplasm)
   H+ [periplasm] + L-Histidine [periplasm] <-> H+ [cytosol] + L-Histidine [cytosol]
   Genes: WP_068389044.1

41. ICITt kt
   H+ [periplasm] + Isocitrate [periplasm] <-> H+ [cytosol] + Isocitrate [cytosol]

42. L-isoleucine transport via ABC system (periplasm)
   ATP [cytosol] + H2O [cytosol] + L-Isoleucine [periplasm] -> ADP [cytosol] + H+ [cytosol] + L-Isoleucine [cytosol] + Phosphate [cytosol]
   Genes: WP_068386677.1 and WP_068386680.1 and WP_068386684.1 and WP_068386687.1 and WP_079213981.1

43. L-leucine transport via ABC system (periplasm)
   ATP [cytosol] + H2O [cytosol] + L-Leucine [periplasm] -> ADP [cytosol] + H+ [cytosol] + L-Leucine [cytosol] + Phosphate [cytosol]
   Genes: WP_068386677.1 and WP_068386680.1 and WP_068386684.1 and WP_068386687.1 and WP_079213981.1

44. Methanol reversible transport via diffusion (periplasm)
   Methanol [periplasm] <-> Methanol [cytosol]
   Genes: none (spontaneous)

45. Methanesulfonate transport via ABC system (periplasm)
   ATP [cytosol] + H2O [cytosol] + Methanesulfonate [periplasm] -> ADP [cytosol] + H+ [cytosol] + Methanesulfonate [cytosol] + Phosphate [cytosol]

46. Phosphatidate transport via ABC system (n-C12:0, periplasm)
   ATP [cytosol] + H2O [cytosol] + 1,2-didodecanoyl-sn-glycerol 3-phosphate [cytosol] -> ADP [cytosol] + H+ [cytosol] + Phosphate [cytosol] + 1,2-didodecanoyl-sn-glycerol 3-phosphate [periplasm]
   Genes: WP_068392298.1 or WP_068393442.1

47. Phosphatidate transport via ABC system (n-C14:0, periplasm)
   ATP [cytosol] + H2O [cytosol] + 1,2-ditetradecanoyl-sn-glycerol 3-phosphate [cytosol] -> ADP [cytosol] + H+ [cytosol] + Phosphate [cytosol] + 1,2-ditetradecanoyl-sn-glycerol 3-phosphate [periplasm]
   Genes: WP_068392298.1 or WP_068393442.1

48. Phosphatidate transport via ABC system (n-C14:1, periplasm)
   ATP [cytosol] + H2O [cytosol] + 1,2-ditetradec-7-enoyl-sn-glycerol 3-phosphate [cytosol] -> ADP [cytosol] + H+ [cytosol] + Phosphate [cytosol] + 1,2-ditetradec-7-enoyl-sn-glycerol 3-phosphate [periplasm]
   Genes: WP_068392298.1 or WP_068393442.1

49. Phosphatidate transport via ABC system (n-C16:0, periplasm)
   ATP [cytosol] + H2O [cytosol] + 1,2-dihexadecanoyl-sn-glycerol 3-phosphate [cytosol] -> ADP [cytosol] + H+ [cytosol] + Phosphate [cytosol] + 1,2-dihexadecanoyl-sn-glycerol 3-phosphate [periplasm]
   Genes: WP_068392298.1 or WP_068393442.1

50. Phosphatidate transport via ABC system (n-C16:1, periplasm)
   ATP [cytosol] + H2O [cytosol] + 1,2-dihexadec-9-enoyl-sn-glycerol 3-phosphate [cytosol] -> ADP [cytosol] + H+ [cytosol] + Phosphate [cytosol] + 1,2-dihexadec-9-enoyl-sn-glycerol 3-phosphate [periplasm]
   Genes: WP_068392298.1 or WP_068393442.1

51. Phosphatidate transport via ABC system (n-C18:0, periplasm)
   ATP [cytosol] + H2O [cytosol] + 1,2-dioctadecanoyl-sn-glycerol 3-phosphate [cytosol] -> ADP [cytosol] + H+ [cytosol] + Phosphate [cytosol] + 1,2-dioctadecanoyl-sn-glycerol 3-phosphate [periplasm]
   Genes: WP_068392298.1 or WP_068393442.1

52. Phosphatidate transport via ABC system (n-C18:1, periplasm)
   ATP [cytosol] + H2O [cytosol] + 1,2-dioctadec-11-enoyl-sn-glycerol 3-phosphate [cytosol] -> ADP [cytosol] + H+ [cytosol] + Phosphate [cytosol] + 1,2-dioctadec-11-enoyl-sn-glycerol 3-phosphate [periplasm]
   Genes: WP_068392298.1 or WP_068393442.1

53. Phosphatidylethanolamine transport via ABC system (n-C12:0, periplasm)
   ATP [cytosol] + H2O [cytosol] + Phosphatidylethanolamine (didodecanoyl, n-C12:0) [cytosol] -> ADP [cytosol] + H+ [cytosol] + Phosphate [cytosol] + Phosphatidylethanolamine (didodecanoyl, n-C12:0) [periplasm]
   Genes: WP_068391924.1 or WP_068392298.1 or WP_068393442.1

54. Phosphatidylethanolamine transport via ABC system (n-C14:0, periplasm)
   ATP [cytosol] + H2O [cytosol] + Phosphatidylethanolamine (ditetradecanoyl, n-C14:0) [cytosol] -> ADP [cytosol] + H+ [cytosol] + Phosphate [cytosol] + Phosphatidylethanolamine (ditetradecanoyl, n-C14:0) [periplasm]
   Genes: WP_068392298.1 or WP_068393442.1

55. Phosphatidylethanolamine transport via ABC system (n-C14:1, periplasm)
   ATP [cytosol] + H2O [cytosol] + Phosphatidylethanolamine (ditetradec-7-enoyl, n-C14:1) [cytosol] -> ADP [cytosol] + H+ [cytosol] + Phosphate [cytosol] + Phosphatidylethanolamine (ditetradec-7-enoyl, n-C14:1) [periplasm]
   Genes: WP_068392298.1 or WP_068393442.1

56. Phosphatidylethanolamine transport via ABC system (n-C16:0, periplasm)
   ATP [cytosol] + H2O [cytosol] + Phosphatidylethanolamine (dihexadecanoyl, n-C16:0) [cytosol] -> ADP [cytosol] + H+ [cytosol] + Phosphate [cytosol] + Phosphatidylethanolamine (dihexadecanoyl, n-C16:0) [periplasm]
   Genes: WP_068391924.1 or WP_068392298.1 or WP_068393442.1

57. Phosphatidylethanolamine transport via ABC system (n-C16:1, periplasm)
   ATP [cytosol] + H2O [cytosol] + Phosphatidylethanolamine (dihexadec-9enoyl, n-C16:1) [cytosol] -> ADP [cytosol] + H+ [cytosol] + Phosphate [cytosol] + Phosphatidylethanolamine (dihexadec-9enoyl, n-C16:1) [periplasm]
   Genes: WP_068391924.1 or WP_068392298.1 or WP_068393442.1

58. Phosphatidylethanolamine transport via ABC system (n-C18:0, periplasm)
   ATP [cytosol] + H2O [cytosol] + Phosphatidylethanolamine (dioctadecanoyl, n-C18:0) [cytosol] -> ADP [cytosol] + H+ [cytosol] + Phosphate [cytosol] + Phosphatidylethanolamine (dioctadecanoyl, n-C18:0) [periplasm]
   Genes: WP_068391924.1 or WP_068392298.1 or WP_068393442.1

59. Phosphatidylethanolamine transport via ABC system (n-C18:1, periplasm)
   ATP [cytosol] + H2O [cytosol] + Phosphatidylethanolamine (dioctadec-11-enoyl, n-C18:1) [cytosol] -> ADP [cytosol] + H+ [cytosol] + Phosphate [cytosol] + Phosphatidylethanolamine (dioctadec-11-enoyl, n-C18:1) [periplasm]
   Genes: WP_068391924.1 or WP_068392298.1 or WP_068393442.1

60. Phosphatidylglycerol transport via ABC system (n-C12:0, periplasm)
   ATP [cytosol] + H2O [cytosol] + Phosphatidylglycerol (didodecanoyl, n-C12:0) [cytosol] -> ADP [cytosol] + H+ [cytosol] + Phosphate [cytosol] + Phosphatidylglycerol (didodecanoyl, n-C12:0) [periplasm]
   Genes: WP_068392298.1 or WP_068393442.1

61. Phosphatidylglycerol transport via ABC system (n-C14:0, periplasm)
   ATP [cytosol] + H2O [cytosol] + Phosphatidylglycerol (ditetradecanoyl, n-C14:0) [cytosol] -> ADP [cytosol] + H+ [cytosol] + Phosphate [cytosol] + Phosphatidylglycerol (ditetradecanoyl, n-C14:0) [periplasm]
   Genes: WP_068392298.1 or WP_068393442.1

62. Phosphatidylglycerol transport via ABC system (n-C14:1, periplasm)
   ATP [cytosol] + H2O [cytosol] + Phosphatidylglycerol (ditetradec-7-enoyl, n-C14:1) [cytosol] -> ADP [cytosol] + H+ [cytosol] + Phosphate [cytosol] + Phosphatidylglycerol (ditetradec-7-enoyl, n-C14:1) [periplasm]
   Genes: WP_068392298.1 or WP_068393442.1

63. Phosphatidylglycerol transport via ABC system (n-C16:0, periplasm)
   ATP [cytosol] + H2O [cytosol] + Phosphatidylglycerol (dihexadecanoyl, n-C16:0) [cytosol] -> ADP [cytosol] + H+ [cytosol] + Phosphate [cytosol] + Phosphatidylglycerol (dihexadecanoyl, n-C16:0) [periplasm]
   Genes: WP_068392298.1 or WP_068393442.1

64. Phosphatidylglycerol transport via ABC system (n-C16:1, periplasm)
   ATP [cytosol] + H2O [cytosol] + Phosphatidylglycerol (dihexadec-9-enoyl, n-C16:1) [cytosol] -> ADP [cytosol] + H+ [cytosol] + Phosphate [cytosol] + Phosphatidylglycerol (dihexadec-9-enoyl, n-C16:1) [periplasm]
   Genes: WP_068392298.1 or WP_068393442.1

65. Phosphatidylglycerol transport via ABC system (n-C18:0, periplasm)
   ATP [cytosol] + H2O [cytosol] + Phosphatidylglycerol (dioctadecanoyl, n-C18:0) [cytosol] -> ADP [cytosol] + H+ [cytosol] + Phosphate [cytosol] + Phosphatidylglycerol (dioctadecanoyl, n-C18:0) [periplasm]
   Genes: WP_068392298.1 or WP_068393442.1

66. Phosphatidylglycerol transport via ABC system (n-C18:1, periplasm)
   ATP [cytosol] + H2O [cytosol] + Phosphatidylglycerol (dioctadec-11-enoyl, n-C18:1) [cytosol] -> ADP [cytosol] + H+ [cytosol] + Phosphate [cytosol] + Phosphatidylglycerol (dioctadec-11-enoyl, n-C18:1) [periplasm]
   Genes: WP_068392298.1 or WP_068393442.1

67. Phosphatidylglycerophosphate transport via ABC system (n-C12:0, periplasm)
   ATP [cytosol] + H2O [cytosol] + Phosphatidylglycerophosphate (didodecanoyl, n-C12:0) [cytosol] -> ADP [cytosol] + H+ [cytosol] + Phosphate [cytosol] + Phosphatidylglycerophosphate (didodecanoyl, n-C12:0) [periplasm]
   Genes: WP_068391924.1 or WP_068392298.1 or WP_068393442.1

68. Phosphatidylglycerophosphate transport via ABC system (n-C16:0, periplasm)
   ATP [cytosol] + H2O [cytosol] + Phosphatidylglycerophosphate (dihexadecanoyl, n-C16:0) [cytosol] -> ADP [cytosol] + H+ [cytosol] + Phosphate [cytosol] + Phosphatidylglycerophosphate (dihexadecanoyl, n-C16:0) [periplasm]
   Genes: WP_068391924.1 or WP_068392298.1 or WP_068393442.1

69. Phosphatidylglycerophosphate transport via ABC system (n-C16:1, periplasm)
   ATP [cytosol] + H2O [cytosol] + Phosphatidylglycerophosphate (dihexadec-9-enoyl, n-C16:1) [cytosol] -> ADP [cytosol] + H+ [cytosol] + Phosphate [cytosol] + Phosphatidylglycerophosphate (dihexadec-9-enoyl, n-C16:1) [periplasm]
   Genes: WP_068391924.1 or WP_068392298.1 or WP_068393442.1

70. Phosphatidylglycerophosphate transport via ABC system (n-C18:0, periplasm)
   ATP [cytosol] + H2O [cytosol] + Phosphatidylglycerophosphate (dioctadecanoyl, n-C18:0) [cytosol] -> ADP [cytosol] + H+ [cytosol] + Phosphate [cytosol] + Phosphatidylglycerophosphate (dioctadecanoyl, n-C18:0) [periplasm]
   Genes: WP_068391924.1 or WP_068392298.1 or WP_068393442.1

71. Phosphatidylglycerophosphate transport via ABC system (n-C18:1, periplasm)
   ATP [cytosol] + H2O [cytosol] + Phosphatidylglycerophosphate (dioctadec-11-enoyl, n-C18:1) [cytosol] -> ADP [cytosol] + H+ [cytosol] + Phosphate [cytosol] + Phosphatidylglycerophosphate (dioctadec-11-enoyl, n-C18:1) [periplasm]
   Genes: WP_068391924.1 or WP_068392298.1 or WP_068393442.1

72. Na+/Propionate symporter (periplasm)
   Sodium [periplasm] + Propionate (n-C3:0) [periplasm] -> Sodium [cytosol] + Propionate (n-C3:0) [cytosol]
   Genes: WP_068391046.1

73. Propanol transport in via proton symport (periplasm)
   H+ [periplasm] + 1-Propanol [periplasm] -> H+ [cytosol] + 1-Propanol [cytosol]

74. L-proline transport via ABC system (periplasm)
   ATP [cytosol] + H2O [cytosol] + L-Proline [periplasm] -> ADP [cytosol] + H+ [cytosol] + Phosphate [cytosol] + L-Proline [cytosol]
   Genes: WP_068390264.1 and WP_068390267.1 and WP_068390270.1

75. L-proline reversible transport via proton symport (periplasm)
   H+ [periplasm] + L-Proline [periplasm] <-> H+ [cytosol] + L-Proline [cytosol]
   Genes: WP_068393249.1

76. L-Prolinylglycine (Pro-Gly) transport via ABC system (periplasm)
   ATP [cytosol] + H2O [cytosol] + L-Prolinylglycine [periplasm] -> ADP [cytosol] + H+ [cytosol] + Phosphate [cytosol] + L-Prolinylglycine [cytosol]

77. Na+/Proline-L symporter (periplasm)
   Sodium [periplasm] + L-Proline [periplasm] -> Sodium [cytosol] + L-Proline [cytosol]
   Genes: WP_068391046.1

78. Putrescine transport via ABC system (periplasm), EC 3.6.3.31
   ATP [cytosol] + H2O [cytosol] + Putrescine [periplasm] -> ADP [cytosol] + H+ [cytosol] + Phosphate [cytosol] + Putrescine [cytosol]
   Genes: WP_068390324.1 or (WP_068387290.1 and WP_068387294.1 and WP_068387298.1 and WP_068387301.1) or (WP_068387382.1 and WP_068389564.1 and WP_068389567.1 and WP_068389570.1) or (WP_068387382.1 and WP_068389564.1 and WP_068389567.1 and WP_079213997.1) or (WP_068388317.1 and WP_068388329.1 and WP_068388332.1 and WP_079214030.1) or (WP_068388320.1 and WP_068392250.1 and WP_068392252.1 and WP_068392255.1) or (WP_068388326.1 and WP_068388329.1 and WP_068388332.1 and WP_079214030.1)

79. Putrescine transport in via proton symport
   H+ [periplasm] + Putrescine [periplasm] -> H+ [cytosol] + Putrescine [cytosol]
   Genes: WP_068390889.1

80. D-ribose transport via ABC system (periplasm), EC 3.6.3.17
   ATP [cytosol] + H2O [cytosol] + D-Ribose [periplasm] -> ADP [cytosol] + H+ [cytosol] + Phosphate [cytosol] + D-Ribose [cytosol]
   Genes: WP_068391280.1

81. Spermidine transport via ABC system (periplasm), EC 3.6.3.31
   ATP [cytosol] + H2O [cytosol] + Spermidine [periplasm] -> ADP [cytosol] + H+ [cytosol] + Phosphate [cytosol] + Spermidine [cytosol]
   Genes: (WP_068387290.1 and WP_068387294.1 and WP_068387298.1 and WP_068387301.1) or (WP_068387382.1 and WP_068389564.1 and WP_068389567.1 and WP_068389570.1) or (WP_068387382.1 and WP_068389564.1 and WP_068389567.1 and WP_079213997.1)

82. Taurine transport via ABC system (periplasm), EC 3.6.3.36
   ATP [cytosol] + H2O [cytosol] + Taurine [periplasm] -> ADP [cytosol] + H+ [cytosol] + Phosphate [cytosol] + Taurine [cytosol]

83. Toluene transport in via proton symport
   H+ [periplasm] + Toluene [periplasm] -> H+ [cytosol] + Toluene [cytosol]

84. L-tyrosine reversible transport via proton symport (periplasm)
   H+ [periplasm] + L-Tyrosine [periplasm] <-> H+ [cytosol] + L-Tyrosine [cytosol]
   Genes: WP_068389044.1

85. L-valine transport via ABC system (periplasm)
   ATP [cytosol] + H2O [cytosol] + L-Valine [periplasm] -> ADP [cytosol] + H+ [cytosol] + Phosphate [cytosol] + L-Valine [cytosol]
   Genes: WP_068386677.1 and WP_068386680.1 and WP_068386684.1 and WP_068386687.1 and WP_079213981.1

86. L-arabinose transport via proton symport (periplasm)
   L-Arabinose [periplasm] + H+ [periplasm] <-> L-Arabinose [cytosol] + H+ [cytosol]

87. L-arabinose transport via proton antiport (periplasm)
   L-Arabinose [cytosol] + H+ [periplasm] -> H+ [cytosol] + L-Arabinose [periplasm]
   Genes: WP_068386842.1

88. D-arabinose transport via proton symport (periplasm)
   H+ [periplasm] + D Arabinose [periplasm] -> H+ [cytosol] + D Arabinose [cytosol]
   Genes: WP_068391721.1

89. D-arabinose transport via proton antiport (periplasm)
   H+ [periplasm] + D Arabinose [cytosol] -> H+ [cytosol] + D Arabinose [periplasm]
   Genes: WP_068386842.1

90. Glutathione export via ABC system (cytoplasm to periplasm)
   ATP [cytosol] + Reduced glutathione [cytosol] + H2O [cytosol] -> ADP [cytosol] + H+ [cytosol] + Phosphate [cytosol] + Reduced glutathione [periplasm]
   Genes: WP_068392298.1

91. Reduced glutathione via ABC system (periplasm)
   ATP [cytosol] + H2O [cytosol] + Reduced glutathione [periplasm] -> ADP [cytosol] + Reduced glutathione [cytosol] + H+ [cytosol] + Phosphate [cytosol]
   Genes: (WP_068387081.1 and WP_068387088.1 and WP_068388384.1 and WP_068388386.1) or (WP_068387081.1 and WP_068387088.1 and WP_068388386.1 and WP_079213992.1)

92. Indole transport via proton symport, irreversible (periplasm)
   H+ [cytosol] + Indole [cytosol] -> H+ [periplasm] + Indole [periplasm]
   Genes: WP_068391406.1 or (WP_068391358.1 and WP_068391406.1) or (WP_068391358.1 and WP_068391406.1 and WP_079214122.1)

93. Indole transport via proton symport, reversible (periplasm)
   H+ [periplasm] + Indole [periplasm] <-> H+ [cytosol] + Indole [cytosol]

94. Lactose transport via proton aniport (periplasm)
   Lactose [cytosol] + H+ [periplasm] -> H+ [cytosol] + Lactose [periplasm]
   Genes: WP_068386842.1

95. Lactose transport via proton symport (periplasm)
   H+ [periplasm] + Lactose [periplasm] <-> H+ [cytosol] + Lactose [cytosol]

96. L-lysine transport via ABC system (periplasm), EC 3.6.3.21
   ATP [cytosol] + H2O [cytosol] + L-Lysine [periplasm] -> ADP [cytosol] + H+ [cytosol] + L-Lysine [cytosol] + Phosphate [cytosol]
   Genes: (WP_068387060.1 and WP_068387063.1 and WP_068392324.1 and WP_068392386.1) or (WP_068390367.1 and WP_068390370.1 and WP_068390372.1 and WP_079214097.1)

97. L-lysine transport out via proton antiport (cytoplasm to periplasm)
   L-Lysine [cytosol] + H+ [periplasm] -> H+ [cytosol] + L-Lysine [periplasm]
   Genes: WP_068390288.1

98. Melibiose transport in via symport (periplasm)
   H+ [periplasm] + Melibiose [periplasm] -> H+ [cytosol] + Melibiose [cytosol]

99. Melibiose transport in via antiport (periplasm)
   Melibiose [cytosol] + H+ [periplasm] -> H+ [cytosol] + Melibiose [periplasm]
   Genes: WP_068386842.1

100. L-threonine transport via ABC system (periplasm)
   ATP [cytosol] + H2O [cytosol] + L-Threonine [periplasm] -> ADP [cytosol] + H+ [cytosol] + Phosphate [cytosol] + L-Threonine [cytosol]
   Genes: WP_068386677.1 and WP_068386680.1 and WP_068386684.1 and WP_068386687.1 and WP_079213981.1

101. L-threonine efflux transport via proton antiport (periplasm)
   L-Threonine [cytosol] + H+ [periplasm] -> H+ [cytosol] + L-Threonine [periplasm]
   Genes: WP_068388131.1 or WP_068391953.1

Subsystem: Transport, Inner Membrane